A KEGG organism pathway
Organism: Epidermidibacterium keratini (Prokaryotes > Bacteria > Actinomycetota > Epidermidibacterium)
Derived from the reference map by orthology, which does not show that the pathway is active here.

Reactions
L-Tryptophan => L-Formylkynurenine. L-Tryptophan + Oxygen <=> L-Formylkynurenine (R00678, EC 1.13.11.11). Catalysed by tryptophan 2,3-dioxygenase: kynA (EK0264_14750).
3-Hydroxy-L-kynurenine => 3-Hydroxyanthranilate. 3-Hydroxy-L-kynurenine + H2O <=> 3-Hydroxyanthranilate + L-Alanine (R02668, EC 3.7.1.3). Catalysed by kynureninase: EK0264_03275.
5-Hydroxy-L-tryptophan => Serotonin. 5-Hydroxy-L-tryptophan <=> Serotonin + CO2 (R02701, EC 4.1.1.28). Catalysed by aromatic-L-amino-acid/L-tryptophan decarboxylase: EK0264_01535.
L-Tryptophan => Tryptamine. L-Tryptophan <=> Tryptamine + CO2 (R00685, EC 4.1.1.105, 4.1.1.28). Catalysed by aromatic-L-amino-acid/L-tryptophan decarboxylase: EK0264_01535.
3-Hydroxyanthranilate => Cinnavalininate. 2 3-Hydroxyanthranilate + 4 Oxygen <=> Cinnavalininate + 2 Superoxide + 2 Hydrogen peroxide + 2 H+ (R02670, EC 1.11.1.21, 1.11.1.6). Catalysed by catalase: EK0264_10760, EK0264_08975; catalase-peroxidase: katG (EK0264_08330).
Indole-3-acetaldehyde => Indole-3-acetate. Indole-3-acetaldehyde + NAD+ + H2O <=> Indole-3-acetate + NADH + H+ (R02678, EC 1.2.1.3). Catalysed by aldehyde dehydrogenase (NAD+): EK0264_04455.
(Indol-3-yl)acetamide => Indole-3-acetate. (Indol-3-yl)acetamide + H2O <=> Indole-3-acetate + Ammonia (R03096, EC 3.5.1.4). Catalysed by amidase: EK0264_09845, EK0264_00740, EK0264_00820, EK0264_03270, EK0264_19065, EK0264_02730.
3-Indoleacetonitrile => (Indol-3-yl)acetamide. (Indol-3-yl)acetamide <=> 3-Indoleacetonitrile + H2O (R04020, EC 4.2.1.84). Catalysed by nitrile hydratase subunit alpha: nthA (EK0264_01945); nitrile hydratase subunit beta: nthB (EK0264_01940).
L-Formylkynurenine => Formylanthranilate. L-Formylkynurenine + H2O <=> Formylanthranilate + L-Alanine (R03936, EC 3.7.1.3). Catalysed by kynureninase: EK0264_03275.
L-Kynurenine => Anthranilate. L-Kynurenine + H2O <=> Anthranilate + L-Alanine (R00987, EC 3.7.1.3). Catalysed by kynureninase: EK0264_03275.
3-Hydroxykynurenamine => 4,8-Dihydroxyquinoline. 3-Hydroxykynurenamine + Oxygen <=> 4,8-Dihydroxyquinoline + Ammonia + Hydrogen peroxide (R04907, EC 1.4.3.4). Catalysed by monoamine oxidase: EK0264_02090.
2-Oxoadipate => Glutaryl-CoA. 2-Oxoadipate + CoA + NAD+ <=> Glutaryl-CoA + CO2 + NADH + H+ (R01933, EC 1.2.1.-). Catalysed by dihydrolipoyl dehydrogenase: lpdA (EK0264_02340).
Glutaryl-CoA => Crotonoyl-CoA. Glutaryl-CoA + Electron-transferring flavoprotein <=> Crotonoyl-CoA + Reduced electron-transferring flavoprotein + CO2 (R02488, EC 1.3.8.6). Catalysed by glutaryl-CoA dehydrogenase: EK0264_02475, EK0264_11175.
Crotonoyl-CoA => (S)-3-Hydroxybutanoyl-CoA. (S)-3-Hydroxybutanoyl-CoA <=> Crotonoyl-CoA + H2O (R03026, EC 4.2.1.17). Catalysed by enoyl-CoA hydratase: EK0264_06175, EK0264_16685, EK0264_11445.
Acetoacetyl-CoA => Acetyl-CoA. 2 Acetyl-CoA <=> CoA + Acetoacetyl-CoA (R00238, EC 2.3.1.9). Catalysed by acetyl-CoA C-acetyltransferase: EK0264_07670, EK0264_16525, EK0264_00885, EK0264_10340, EK0264_14050, EK0264_19130, EK0264_02170.
5-Hydroxykynurenine => 5-Hydroxykynurenamine. 5-Hydroxykynurenamine + CO2 <=> 5-Hydroxykynurenine (R04909, EC 4.1.1.28). Catalysed by aromatic-L-amino-acid/L-tryptophan decarboxylase: EK0264_01535.
5-Hydroxykynurenamine => 4,6-Dihydroxyquinoline. 5-Hydroxykynurenamine + H2O + Oxygen <=> 4,6-Dihydroxyquinoline + Ammonia + Hydrogen peroxide + H2O (R04908, EC 1.4.3.4). Catalysed by monoamine oxidase: EK0264_02090.
Serotonin => 5-Hydroxyindoleacetaldehyde. Serotonin + H2O + Oxygen <=> 5-Hydroxyindoleacetaldehyde + Ammonia + Hydrogen peroxide (R02908, EC 1.4.3.4). Catalysed by monoamine oxidase: EK0264_02090.
5-Hydroxyindoleacetaldehyde => 5-Hydroxyindoleacetate. 5-Hydroxyindoleacetaldehyde + NAD+ + H2O <=> 5-Hydroxyindoleacetate + H+ + NADH (R04903, EC 1.2.1.3). Catalysed by aldehyde dehydrogenase (NAD+): EK0264_04455.
Melatonin => 6-Hydroxymelatonin. Melatonin + [Reduced NADPH---hemoprotein reductase] + Oxygen <=> 6-Hydroxymelatonin + [Oxidized NADPH---hemoprotein reductase] + H2O (R03629, EC 1.14.14.1). Catalysed by cytochrome P450 / NADPH-cytochrome P450 reductase: EK0264_12835.
Tryptamine => Indole-3-acetaldehyde. Tryptamine + H2O + Oxygen <=> Indole-3-acetaldehyde + Ammonia + Hydrogen peroxide (R02173, EC 1.4.3.4). Catalysed by monoamine oxidase: EK0264_02090.

Name of this pathway: Tryptophan metabolism - Epidermidibacterium keratini
KEGG pathway eke00380
Class: Metabolism > Amino acid metabolism
